Regulon: OMERI12G09660 targets
Species: Oryza meridionalis
Database: PlantRegMap
Method: promoter scan with the factor's binding motif, no further support

Genes with the motif in their promoter (270):
NCRNA_1113, NCRNA_1359, NCRNA_1890, NCRNA_1899, NCRNA_1903, NCRNA_276, NCRNA_314, NCRNA_372, NCRNA_6861, NCRNA_723, NCRNA_78, OMERI01G00430, OMERI01G03460, OMERI01G04130, OMERI01G05920, OMERI01G05960, OMERI01G10760, OMERI01G14940, OMERI01G15000, OMERI01G20020, OMERI01G20310, OMERI01G21910, OMERI01G22660, OMERI01G28360, OMERI01G29040,
OMERI01G29570, OMERI01G29640, OMERI01G30590, OMERI01G31440, OMERI01G31500, OMERI01G31560, OMERI01G32430, OMERI01G33670, OMERI01G34230, OMERI01G37410, OMERI01G37630, OMERI01G39990, OMERI01G40720, OMERI01G42010, OMERI02G00210, OMERI02G01570, OMERI02G04010, OMERI02G06380, OMERI02G06620, OMERI02G06920, OMERI02G07210, OMERI02G07940, OMERI02G08890, OMERI02G08990, OMERI02G10300,
OMERI02G10840, OMERI02G12660, OMERI02G13960, OMERI02G14290, OMERI02G14660, OMERI02G14810, OMERI02G15370, OMERI02G16240, OMERI02G16890, OMERI02G18440, OMERI02G18450, OMERI02G19960, OMERI02G20180, OMERI02G21000, OMERI02G22270, OMERI02G22620, OMERI02G23170, OMERI02G23520, OMERI02G23560, OMERI02G25080, OMERI02G27940, OMERI02G27960, OMERI02G33250, OMERI02G34630, OMERI02G35030,
OMERI02G35660, OMERI02G36080, OMERI02G36180, OMERI02G36300, OMERI03G00180, OMERI03G01220, OMERI03G05180, OMERI03G07430, OMERI03G10220, OMERI03G10240, OMERI03G10520, OMERI03G10530, OMERI03G13430, OMERI03G17550, OMERI03G18170, OMERI03G18770, OMERI03G23030, OMERI03G23370, OMERI03G23520, OMERI03G24750, OMERI03G26410, OMERI03G27100, OMERI03G28950, OMERI03G28960, OMERI03G29640,
OMERI03G30680, OMERI03G30930, OMERI03G31650, OMERI03G32520, OMERI03G35140, OMERI03G35170, OMERI03G35610, OMERI03G36610, OMERI03G37230, OMERI03G37280, OMERI04G00310, OMERI04G00650, OMERI04G01420, OMERI04G02750, OMERI04G05960, OMERI04G05990, OMERI04G09180, OMERI04G10290, OMERI04G11790, OMERI04G12850, OMERI04G20060, OMERI04G20420, OMERI04G20600, OMERI04G20760, OMERI04G20810,
OMERI04G22330, OMERI04G22420, OMERI04G23080, OMERI05G01470, OMERI05G01650, OMERI05G01920, OMERI05G07370, OMERI05G07740, OMERI05G08140, OMERI05G09210, OMERI05G09400, OMERI05G10340, OMERI05G10690, OMERI05G12540, OMERI05G15150, OMERI05G16280, OMERI05G20130, OMERI05G21830, OMERI05G23790, OMERI06G02550, OMERI06G06150, OMERI06G07830, OMERI06G09120, OMERI06G09810, OMERI06G09820,
OMERI06G10940, OMERI06G12000, OMERI06G12810, OMERI06G13280, OMERI06G15180, OMERI06G16210, OMERI06G16570, OMERI06G16900, OMERI06G16950, OMERI06G17120, OMERI06G17420, OMERI06G19240, OMERI06G20540, OMERI06G21590, OMERI06G23070, OMERI06G23090, OMERI06G23100, OMERI06G23290, OMERI06G27390, OMERI07G00340, OMERI07G01360, OMERI07G01430, OMERI07G01740, OMERI07G02140, OMERI07G06700,
OMERI07G07670, OMERI07G08050, OMERI07G10860, OMERI07G11390, OMERI07G11570, OMERI07G13040, OMERI07G13550, OMERI07G13770, OMERI07G14240, OMERI07G15440, OMERI07G16870, OMERI07G17440, OMERI07G18250, OMERI07G18910, OMERI07G19720, OMERI07G19830, OMERI07G20690, OMERI07G21990, OMERI07G22020, OMERI07G22560, OMERI07G23630, OMERI07G23650, OMERI08G00210, OMERI08G00480, OMERI08G03910,
OMERI08G06690, OMERI08G07610, OMERI08G08110, OMERI08G09820, OMERI08G13320, OMERI08G13330, OMERI08G13390, OMERI08G13400, OMERI08G16480, OMERI08G18020, OMERI08G18030, OMERI09G03350, OMERI09G03370, OMERI09G03550, OMERI09G04430, OMERI09G05200, OMERI09G05530, OMERI09G05600, OMERI09G07720, OMERI09G07780, OMERI09G08260, OMERI09G08400, OMERI09G09070, OMERI09G09170, OMERI09G10780,
OMERI09G11680, OMERI09G12690, OMERI09G14990, OMERI09G15000, OMERI09G15080, OMERI10G04930, OMERI10G05000, OMERI10G05820, OMERI10G06760, OMERI10G08450, OMERI10G10480, OMERI10G12670, OMERI10G13480, OMERI10G14470, OMERI11G00440, OMERI11G01450, OMERI11G02050, OMERI11G05460, OMERI11G08400, OMERI11G08450, OMERI11G09440, OMERI11G11180, OMERI11G11900, OMERI11G14020, OMERI11G15440,
OMERI11G17550, OMERI11G17570, OMERI11G19580, OMERI12G00100, OMERI12G01790, OMERI12G02580, OMERI12G06290, OMERI12G06900, OMERI12G07990, OMERI12G08940, OMERI12G12070, OMERI12G12100, OMERI12G12660, TRNA_15, TRNA_187, TRNA_212, TRNA_240, TRNA_446, TRNA_524, TRNA_54
